Receptor: Bk2L6
Organism: Zea mays

Ligands in cell-cell communication lists:
A0A3L6DUY6: listed by PlantPhoneDB; from orthologs
A0A3L6E412: listed by PlantPhoneDB; from orthologs
A0A3L6E4E9: listed by PlantPhoneDB; from orthologs
LOC103632225: listed by PlantPhoneDB; from orthologs
LOC103632226: listed by PlantPhoneDB; from orthologs
LOC103632227: listed by PlantPhoneDB; from orthologs